Organism: Ricinus communis
Source: CastorbeanCyc enzyme list, placed on PMN pathways by enzyme name (computationally predicted pathway/genome database)

Steps:
1. β-carotene + dioxygen + 2 reduced ferredoxin [iron-sulfur] cluster + 2 H+ => β-cryptoxanthin + H2O + 2 oxidized ferredoxin [iron-sulfur] cluster (EC 1.14.99.-)
   enzyme: Beta-carotene 3-hydroxylase, encoded by 30169.T000401, 30190.T000498
2. β-cryptoxanthin + dioxygen + 2 reduced ferredoxin [iron-sulfur] cluster + 2 H+ => zeaxanthin + H2O + 2 oxidized ferredoxin [iron-sulfur] cluster (EC 1.14.99.-)
   no enzyme is linked to this step in the database

Genes (2): 30169.T000401, 30190.T000498

This is the pathway zeaxanthin biosynthesis

Identifier: PWY-5944
Pathway class: C40 Carotenoid Biosynthesis
Part of: superpathway of carotenoid biosynthesis in plants
Linked pathways: β-carotene -> β-carotene biosynthesis
Evidence in the reference record: computational

Summary (from the reference record of this pathway):
General information: Carotenoids with cyclic ends are integral constituents of plants, algae and cyanobacteria photosynthetic reaction centers. Animals, including humans, cannot synthesize carotenoids, although they are an essential source of retinoids and vitamin A. These isoprenoids pigments are lipid-soluble and are involved in a variety of functions including: protection against photooxidative stress through energy-dissipation of excess light absorbed by the antenna pigments; light-harvest for photosynthesis; the prominent lutein, as well as zeaxanthin, are involved in the reduction of cataract and macular degeneration; others are exploited as coloring agents in flowers and fruits to attract pollinators (and in industry as food colorant) and agents of seed dispersal; finally they are precursors for the plant growth hormone abscisic acid and vitamin A (for a succinct review of the applications of carotenoids, see [PMID 15012246]). Carotenoids are C40 isoprenoids which consist of eight isoprene units and can be divided in two major groups: carotene and xanthophylls. Carotenes are linear or cyclized hydrocarbons such as lycopene, α-carotene and β-carotene. Xanthophylls are oxygenated derivatives (epoxy, keto or hydroxyl groups) of carotenes; for example: lutein, zeaxanthin. The carotenoid composition varies from species to species; the concentration and composition of xanthophylls are affected by light intensity and the accumulation of specific carotenoids in fruit and flower chromoplasts is a highly, developmentally regulated process [PMID 12232210, 8485401]. Important carotenoids variations are observed during fruit ripening (for review, see [PMID 10205893]). Higher plant chloroplasts typically accumulate lutein, β-carotene, violaxanthin and neoxanthin in the thylakoid membrane-bound photosystems [PMID 1885603]. β-Carotene is generally found in the reaction center where it plays a critical photoprotective role by quenching triplet chlorophyll and singlet oxygen, and can undergo rapid degradation during photooxidation. Adjacent to the reaction centers, in the core complex proteins, β-carotene and lutein can be found [PMID 1885603, 8444169]. Finally, the surrounding antenna complexes contain xanthophylls (lutein, violaxanthin and neoxanthin) [PMID 1885603, 8444169]. In the chromoplasts of ripening fruits and flower petals, and in the chloroplasts of senescing leaves, the carotenoids are found in membranes or in oil bodies or other structures within the stroma. This pathway: Carotenes are oxygenated in various ways (hydroxylation, epoxydation, de-epoxidation) to form xanthophylls which comprise most of the carotenoid pigments in the thylakoid membranes. Hydroxylations play an important role in the oxygenation of carotenes and are catalyzed by hydroxylases acting specifically onto β or ε rings. It has been postulated that the regulation of ε-cyclase, possibly through control of gene expression, determines xanthophylls composition in leaves and other plant tissues, since its products (δ-carotene) is destined to the α-carotene branch [PMID 10205893]. Zeaxanthin is one of the most common carotenoid alcohols found in nature. It is the pigment that gives corn, saffron, and many other plants their characteristic color. Zeaxanthin breaks down to form picrocrocin and safranal, which are responsible for the taste and aroma of saffron.
